# Citrobacter freundii STW0522-01

Carbohydrate-active enzymes of this genome, by CAZy family (locus or protein name [GenBank protein]).
Taxonomy ID: 546
Lineage: cellular organisms; Bacteria; Pseudomonadati; Pseudomonadota; Gammaproteobacteria; Enterobacterales; Enterobacteriaceae; Citrobacter; complex; Citrobacter freundii
Glycoside Hydrolases (GH) in 56 proteins; GlycosylTransferases (GT) in 45 proteins; Carbohydrate Esterases (CE) in 5 proteins; Carbohydrate-Binding Modules (CBM) in 13 proteins

GH1 (4): STW0522CIT01_10190 (AscB) [BBV29530.1]; STW0522CIT01_12800 [BBV29791.1]; STW0522CIT01_08260 (BglA) [BBV29337.1]; STW0522CIT01_00430 [BBV28554.1]
GH2 (2): STW0522CIT01_35080 (LacZ) [BBV32019.1]; STW0522CIT01_20330 [BBV30544.1]
GH3 (2): STW0522CIT01_27850 (NagZ) [BBV31296.1]; STW0522CIT01_16480 (BglX) [BBV30159.1]
GH4 (1): STW0522CIT01_26620 [BBV31173.1]
GH13 (4): STW0522CIT01_22000 [BBV30711.1]; STW0522CIT01_40770 (TreC) [BBV32588.1]; STW0522CIT01_01630 (MalS) [BBV28674.1]; STW0522CIT01_18530 (AmyA) [BBV30364.1]
GH18 (1): STW0522CIT01_27050 [BBV31216.1]
GH18+CBM5 (1): STW0522CIT01_38980 [BBV32409.1]
GH23 (5): STW0522CIT01_20050 (EmtA) [BBV30516.1]; STW0522CIT01_11920 (MltF) [BBV29703.1]; STW0522CIT01_P20790 [BBV33487.1]; STW0522CIT01_07680 (MltC) [BBV29279.1]; STW0522CIT01_39260 (SlT) [BBV32437.1]
GH23+CBM50+CBM50 (1): STW0522CIT01_37170 (MltD) [BBV32228.1]
GH24 (2): STW0522CIT01_02110 (fragment) [BBV28722.1]; STW0522CIT01_21170 [BBV30628.1]
GH30 (1): STW0522CIT01_41180 (SrfJ) [BBV32629.1]
GH31 (3): STW0522CIT01_45290 [BBV33040.1]; STW0522CIT01_00760 [BBV28587.1]; STW0522CIT01_30530 [BBV31564.1]
GH37 (2): STW0522CIT01_20080 (TreA) [BBV30519.1]; STW0522CIT01_02140 (TreF) [BBV28725.1]
GH43 (1): STW0522CIT01_38080 [BBV32319.1]
GH65 (1): STW0522CIT01_22070 [BBV30718.1]
GH73 (3): STW0522CIT01_14240 [BBV29935.1]; STW0522CIT01_14330 [BBV29944.1]; STW0522CIT01_28260 [BBV31337.1]
GH77 (1): STW0522CIT01_03090 (MalQ) [BBV28820.1]
GH102 (1): STW0522CIT01_09100 (MltA) [BBV29421.1]
GH103 (1): STW0522CIT01_10340 [BBV29545.1]
GH104 (1): STW0522CIT01_35870 [BBV32098.1]
GH105 (1): STW0522CIT01_19130 [BBV30424.1]
GH108 (1): STW0522CIT01_39000 [BBV32411.1]
GH127 (1): STW0522CIT01_01490 [BBV28660.1]
GH186 (2): STW0522CIT01_28600 (MdoG) [BBV31371.1]; STW0522CIT01_22900 (MdoD) [BBV30801.1]
GHnc (5): STW0522CIT01_P10020 [BBV33181.1]; STW0522CIT01_01640 (BaX) [BBV28675.1]; STW0522CIT01_00200 [BBV28531.1]; STW0522CIT01_14350 [BBV29946.1]; STW0522CIT01_28090 (YceG) [BBV31320.1]
GT2 (10): STW0522CIT01_17160 (WcaA) [BBV30227.1]; STW0522CIT01_28590 (MdoH) [BBV31370.1]; STW0522CIT01_17200 (WcaE) [BBV30231.1]; STW0522CIT01_10900 [BBV29601.1]; STW0522CIT01_01120 [BBV28623.1]; STW0522CIT01_29160 (GtrB) [BBV31427.1]; STW0522CIT01_08610 [BBV29372.1]; STW0522CIT01_01190 [BBV28630.1]; STW0522CIT01_15240 (ArnC) [BBV30035.1]; STW0522CIT01_36760 [BBV32187.1]
GT2+GT25 (1): STW0522CIT01_36750 [BBV32186.1]
GT4 (8): STW0522CIT01_10910 (fragment) [BBV29602.1]; STW0522CIT01_17370 [BBV30248.1]; STW0522CIT01_17310 [BBV30242.1]; STW0522CIT01_10940 [BBV29605.1]; STW0522CIT01_17430 (fragment) [BBV30254.1]; STW0522CIT01_10930 (fragment) [BBV29604.1]; STW0522CIT01_17250 (WcaI) [BBV30236.1]; STW0522CIT01_01060 [BBV28617.1]
GT5 (1): STW0522CIT01_03010 (GlgA) [BBV28812.1]
GT8 (3): STW0522CIT01_01080 (WaaW) [BBV28619.1]; STW0522CIT01_01090 [BBV28620.1]; STW0522CIT01_01100 (WaaL) [BBV28621.1]
GT9 (3): STW0522CIT01_01110 (RfaQ) [BBV28622.1]; STW0522CIT01_01150 [BBV28626.1]; STW0522CIT01_01140 [BBV28625.1]
GT19 (1): STW0522CIT01_37410 (LpxB) [BBV32252.1]
GT20 (1): STW0522CIT01_18900 (OtsA) [BBV30401.1]
GT26 (1): STW0522CIT01_45940 (WecG) [BBV33105.1]
GT28 (1): STW0522CIT01_38280 (MurG) [BBV32339.1]
GT30 (1): STW0522CIT01_01050 (KdtA) [BBV28616.1]
GT35 (2): STW0522CIT01_03080 (MalP) [BBV28819.1]; STW0522CIT01_03020 (GlgP) [BBV28813.1]
GT51 (4): STW0522CIT01_37720 (MrcB) [BBV32283.1]; STW0522CIT01_12340 (PbpC) [BBV29745.1]; STW0522CIT01_03290 (MrcA) [BBV28840.1]; STW0522CIT01_05030 (MtgA) [BBV29014.1]
GT56 (1): STW0522CIT01_45960 (WecF) [BBV33107.1]
GT83 (1): STW0522CIT01_15210 (ArnT) [BBV30032.1]
GT119 (2): STW0522CIT01_38290 (FtsW) [BBV32340.1]; STW0522CIT01_32160 [BBV31727.1]
GT120 (1): STW0522CIT01_45950 (WzyE) [BBV33106.1]
GT121 (1): STW0522CIT01_01130 (RfaL) [BBV28624.1]
GTnc (1): STW0522CIT01_17180 (WcaC) [BBV30229.1]
CE4+GH153 (1): STW0522CIT01_08600 (PgaB) [BBV29371.1]
CE8 (1): STW0522CIT01_31030 (YbhC) [BBV31614.1]
CE9 (2): STW0522CIT01_31910 (NagA) [BBV31702.1]; STW0522CIT01_05760 [BBV29087.1]
CE11 (1): STW0522CIT01_38220 (LpxC) [BBV32333.1]
CBM5+CBM5+CBM5+GH18 (2): STW0522CIT01_22170 [BBV30728.1]; STW0522CIT01_03850 [BBV28896.1]
CBM5+GH18 (2): STW0522CIT01_07990 [BBV29310.1]; STW0522CIT01_06800 [BBV29191.1]
CBM34+GH13 (1): STW0522CIT01_34500 [BBV31961.1]
CBM48+GH13 (2): STW0522CIT01_02980 (GlgB) [BBV28809.1]; STW0522CIT01_02990 (GlgX) [BBV28810.1]
CBM50 (4): STW0522CIT01_08440 [BBV29355.1]; STW0522CIT01_10660 (YgaU) [BBV29577.1]; STW0522CIT01_09680 (NlpD) [BBV29479.1]; STW0522CIT01_19320 [BBV30443.1]